A KEGG organism pathway
Organism: Cellvibrio sp. PSBB006 (Prokaryotes > Bacteria > other Gammaproteobacteria > Cellvibrio)
Genes are placed on KEGG's reference pathway by orthology. The organism may not use every step.

Reaction sequence 1:
(1) L-Aspartate => 4-Phospho-L-aspartate. ATP + L-Aspartate <=> ADP + 4-Phospho-L-aspartate (R00480, EC 2.7.2.4). Catalysed by aspartate kinase: CBR65_07360, CBR65_21805.
(2) 4-Phospho-L-aspartate => L-Aspartate 4-semialdehyde. L-Aspartate 4-semialdehyde + Orthophosphate + NADP+ <=> 4-Phospho-L-aspartate + NADPH + H+ (R02291, EC 1.2.1.11). Catalysed by aspartate-semialdehyde dehydrogenase: CBR65_02570.
(3) L-Aspartate 4-semialdehyde => (2S,4S)-4-Hydroxy-2,3,4,5-tetrahydrodipicolinate. L-Aspartate 4-semialdehyde + Pyruvate <=> (2S,4S)-4-Hydroxy-2,3,4,5-tetrahydrodipicolinate + H2O (R10147, EC 4.3.3.7). Catalysed by 4-hydroxy-tetrahydrodipicolinate synthase: CBR65_17355, CBR65_21040.
(4) (2S,4S)-4-Hydroxy-2,3,4,5-tetrahydrodipicolinate => 2,3,4,5-Tetrahydrodipicolinate. 2,3,4,5-Tetrahydrodipicolinate + NAD+ + H2O <=> (2S,4S)-4-Hydroxy-2,3,4,5-tetrahydrodipicolinate + NADH + H+ (R04198, EC 1.17.1.8). Catalysed by 4-hydroxy-tetrahydrodipicolinate reductase: CBR65_18665. Alternatively: 2,3,4,5-Tetrahydrodipicolinate + NADP+ + H2O <=> (2S,4S)-4-Hydroxy-2,3,4,5-tetrahydrodipicolinate + NADPH + H+ (R04199, EC 1.17.1.8). Catalysed by 4-hydroxy-tetrahydrodipicolinate reductase: CBR65_18665.
(5) 2,3,4,5-Tetrahydrodipicolinate => N-Succinyl-2-L-amino-6-oxoheptanedioate. Succinyl-CoA + 2,3,4,5-Tetrahydrodipicolinate + H2O <=> CoA + N-Succinyl-2-L-amino-6-oxoheptanedioate (R04365, EC 2.3.1.117). Catalysed by 2,3,4,5-tetrahydropyridine-2,6-dicarboxylate N-succinyltransferase: CBR65_07870.
(6) N-Succinyl-2-L-amino-6-oxoheptanedioate <=> N-Succinyl-LL-2,6-diaminoheptanedioate. N-Succinyl-LL-2,6-diaminoheptanedioate + 2-Oxoglutarate <=> N-Succinyl-2-L-amino-6-oxoheptanedioate + L-Glutamate (R04475, EC 2.6.1.17). Catalysed by acetylornithine/N-succinyldiaminopimelate aminotransferase: CBR65_20915; N-succinyldiaminopimelate aminotransferase: CBR65_07855.
(7) N-Succinyl-LL-2,6-diaminoheptanedioate => LL-2,6-Diaminoheptanedioate. N-Succinyl-LL-2,6-diaminoheptanedioate + H2O <=> Succinate + LL-2,6-Diaminoheptanedioate (R02734, EC 3.5.1.18). Catalysed by succinyl-diaminopimelate desuccinylase: CBR65_07910.
(8) LL-2,6-Diaminoheptanedioate <=> meso-2,6-Diaminoheptanedioate (R02735, EC 5.1.1.7). Catalysed by diaminopimelate epimerase: CBR65_12705.
(9) meso-2,6-Diaminoheptanedioate => L-Lysine. meso-2,6-Diaminoheptanedioate <=> L-Lysine + CO2 (R00451, EC 4.1.1.20). Catalysed by diaminopimelate decarboxylase: CBR65_12700.

Further reactions:
meso-2,6-Diaminoheptanedioate => UDP-N-acetylmuramoyl-L-alanyl-gamma-D-glutamyl-meso-2,6-diaminopimelate. ATP + UDP-N-acetylmuramoyl-L-alanyl-D-glutamate + meso-2,6-Diaminoheptanedioate <=> ADP + Orthophosphate + UDP-N-acetylmuramoyl-L-alanyl-gamma-D-glutamyl-meso-2,6-diaminopimelate (R02788, EC 6.3.2.13). Catalysed by UDP-N-acetylmuramoyl-L-alanyl-D-glutamate--2,6-diaminopimelate ligase: CBR65_08280.
UDP-N-acetylmuramoyl-L-alanyl-gamma-D-glutamyl-meso-2,6-diaminopimelate => UDP-N-acetylmuramoyl-L-alanyl-D-glutamyl-6-carboxy-L-lysyl-D-alanyl-D-alanine. ATP + UDP-N-acetylmuramoyl-L-alanyl-gamma-D-glutamyl-meso-2,6-diaminopimelate + D-Alanyl-D-alanine <=> ADP + Orthophosphate + UDP-N-acetylmuramoyl-L-alanyl-D-glutamyl-6-carboxy-L-lysyl-D-alanyl-D-alanine (R04617, EC 6.3.2.10). Catalysed by UDP-N-acetylmuramoyl-tripeptide--D-alanyl-D-alanine ligase: CBR65_08275.
L-Homoserine <=> L-Aspartate 4-semialdehyde. L-Homoserine + NAD+ <=> L-Aspartate 4-semialdehyde + NADH + H+ (R01773, EC 1.1.1.3). Catalysed by homoserine dehydrogenase: CBR65_05915.
L-Homoserine <=> L-Aspartate 4-semialdehyde. L-Homoserine + NADP+ <=> L-Aspartate 4-semialdehyde + NADPH + H+ (R01775, EC 1.1.1.3). Catalysed by homoserine dehydrogenase: CBR65_05915.

Name of this pathway: Lysine biosynthesis - Cellvibrio sp. PSBB006
KEGG pathway cell00300
Class: Metabolism > Amino acid metabolism

Modules complete in this genome:
Lysine biosynthesis, succinyl-DAP pathway, aspartate => lysine (M00016)
